glycolysis IV (plant cytosol)

Organism: Volvox carteri
Source: VcarteriCyc enzyme list, placed on PMN pathways by enzyme name (computationally predicted pathway/genome database)

Reaction steps:
1. ATP + β-D-fructofuranose 6-phosphate => H+ + ADP + β-D-fructofuranose 1,6-bisphosphate (EC 2.7.1.11; 6PFRUCTPHOS-RXN)
   enzyme: 6-phosphofructokinase, encoded by Vocar.0007s0331, Vocar.0091s0008, Vocar.0091s0009, Vocar.0002s0496, Vocar.0015s0210
2. β-D-fructofuranose 6-phosphate + diphosphate => H+ + phosphate + β-D-fructofuranose 1,6-bisphosphate (EC 2.7.1.90; 2.7.1.90-RXN)
   no enzyme is linked to this step in the database
3. β-D-fructofuranose 1,6-bisphosphate <=> glycerone phosphate + D-glyceraldehyde 3-phosphate (EC 4.1.2.13; F16ALDOLASE-RXN)
   enzyme: fructose-bisphosphate aldolase, encoded by Vocar.0024s0211, Vocar.0008s0418, Vocar.0033s0026, Vocar.0130s0004
   follows step 1
4. glycerone phosphate <=> D-glyceraldehyde 3-phosphate (EC 5.3.1.1; TRIOSEPISOMERIZATION-RXN)
   enzyme: triose-phosphate isomerase, encoded by Vocar.0001s0851
5. D-glyceraldehyde 3-phosphate + phosphate + NAD+ <=> H+ + 3-phospho-D-glyceroyl phosphate + NADH (EC 1.2.1.12; GAPOXNPHOSPHN-RXN)
   enzyme: glyceraldehyde-3-phosphate dehydrogenase, encoded by Vocar.0031s0009, Vocar.0013s0021, Vocar.0017s0057
   follows step 3
6. 3-phospho-D-glyceroyl phosphate + ADP <=> 3-phospho-D-glycerate + ATP (EC 2.7.2.3; PHOSGLYPHOS-RXN)
   enzyme: phosphoglycerate kinase, encoded by Vocar.0030s0188, Vocar.0017s0058
7. D-glyceraldehyde 3-phosphate + NADP+ + H2O => 2 H+ + 3-phospho-D-glycerate + NADPH (EC 1.2.1.9; 1.2.1.9-RXN)
   enzyme: NADP-dependent glyceraldehyde-3-phosphate dehydrogenase, encoded by Vocar.0001s1126
   follows step 4
8. 3-phospho-D-glycerate <=> 2-phospho-D-glycerate (EC 5.4.2.12; 3PGAREARR-RXN)
   enzyme: 2,3-bisphosphoglycerate-independent phosphoglycerate mutase, encoded by Vocar.0002s0418, Vocar.0037s0054
   follows step 6
9. 2-phospho-D-glycerate <=> phosphoenolpyruvate + H2O (EC 4.2.1.11; 2PGADEHYDRAT-RXN)
   enzyme: enolase, encoded by Vocar.0006s0398
10. H+ + phosphoenolpyruvate + ADP => pyruvate + ATP (EC 2.7.1.40; PEPDEPHOS-RXN)
   enzyme: pyruvate kinase, encoded by Vocar.0014s0005, Vocar.0005s0375, Vocar.0028s0006, Vocar.0044s0014, Vocar.0008s0405, Vocar.0002s0096

Genes (25): Vocar.0007s0331, Vocar.0091s0008, Vocar.0091s0009, Vocar.0002s0496, Vocar.0015s0210, Vocar.0024s0211, Vocar.0008s0418, Vocar.0033s0026, Vocar.0130s0004, Vocar.0001s0851, Vocar.0031s0009, Vocar.0013s0021, Vocar.0017s0057, Vocar.0030s0188, Vocar.0017s0058, Vocar.0001s1126, Vocar.0002s0418, Vocar.0037s0054, Vocar.0006s0398, Vocar.0014s0005, Vocar.0005s0375, Vocar.0028s0006, Vocar.0044s0014, Vocar.0008s0405, Vocar.0002s0096

Identifier: PWY-1042
Synonyms: glycolysis 4
Pathway class: Glycolysis
Part of: superpathway of cytosolic glycolysis (plants), pyruvate dehydrogenase and TCA cycle
Linked pathways: β-D-fructofuranose 6-phosphate -> sucrose degradation III (sucrose invertase)
Evidence in the reference record: computational

Summary (from the reference record of this pathway):
General Background Glycolysis, which was first studied as a pathway for the utilization of glucose, is one of the components of central metabolism, the other two being the pentose phosphate pathway and the TCA cycle II (plants and fungi). As such, its functioning is essential under all conditions of growth because it produces six (β-D-glucose 6-phosphate, β-D-fructofuranose 6-phosphate, glycerone phosphate, 3-phospho-D-glycerate, phosphoenolpyruvate, and pyruvate) of the 13 precursor metabolites that are the starting materials for the biosynthesis of building blocks for macromolecules and other needed small molecules. Glycolysis can be found, if at least in part, in all organisms. Glycolysis has evolved as a catabolic anaerobic pathway that fulfills two essential functions: i) it oxidizes hexoses to generate ATP, reductants and pyruvate, and ii) it is an amphibolic pathway (pathway that involves both catabolism and anabolism) because it can reversibly produce hexoses from various low-molecular weight molecules. Because various degradation pathways feed into glycolysis at many different points, glycolysis or portions of it run in the forward or reverse direction, depending on the carbon source being utilized, in order to satisfy the cell's need for precursor metabolites. This switching of direction is possible because all but two of the enzymatic reactions comprising glycolysis are reversible, and the conversions catalyzed by the two exceptions are rendered functionally reversible by other enzymes (fructose-1,6-bisphosphatase I and phosphoenolpyruvate synthetase) that catalyze different irreversible reactions flowing in the opposite direction. About This Pathway In plants, glycolysis is the predominant pathway fueling respiration (see TCA cycle I (prokaryotic)) because, unlike animal mitochondria, plant mitochondria rarely respire fatty acids. In plants, this pathway occurs in two different subcellular locations: the cytosol and plastids, which are the sites of sucrose degradation III (sucrose invertase) and starch degradation I, respectively. Whereas the plastidic glycolysis pathway (see glycolysis I (from glucose 6-phosphate)) is identical to the conventional microbial glycolysis, the cytosolic pathway (i.e. this pathway) is slightly modified. These pathways can interact with one another though the action of highly selective transporters present in the inner plastid envelope. In chloroplasts in the dark, as well as in plastids of non-photosynthetic tissues, the primary function of glycolysis I (from glucose 6-phosphate) is the degradation of starch to generate carbon skeletons, reductants and ATP for anabolic pathways such as that of fatty acid biosynthesis initiation I via pyruvate decarboxylation to acetyl CoA. In the cytosol, the same products are generated from the degradation of sucrose. In the cytosol, there are two alternative reactions to the plastidic pathway: EC 2.7.1.90 and EC 1.2.1.9. The former represents an alternative to EC 2.7.1.11; this reaction utilizes diphosphate rather than ATP to convert β-D-fructofuranose 6-phosphate to β-D-fructofuranose 1,6-bisphosphate. The plant cytosol lacks soluble inorganic alkaline pyrophosphatases (PPiases) and, consequently, contains higher concentrations of diphosphate (up to 0.3 mM ). It has been proposed that the utilization of pyrophosphate rather than that of ATP in glycolysis is favored under nutritional Pi deprivation or oxygen deficiency [PMID 15012287]. The latter reaction, EC 1.2.1.9, provides a bypass between D-glyceraldehyde 3-phosphate and 3-phospho-D-glycerate, which allows for their conversion without phosphorylation by a non-phosphorylating glyceraldehyde 3-P dehydrogenase [PMID 15012287, 16927206]. This reaction produces NADPH but not ATP.
